Methionine and cysteine metabolism in Blautia luti ERR1022471
Subsystem of AGORA2 Blautia luti ERR1022471, a genome-scale metabolic model of Blautia luti ERR1022471, version 2.01. It holds 12 reactions and 15 genes.

1. S-adenosylhomocysteine nucleosidase reversible (AHCYSNS_r), EC 3.2.2.9
   S-Adenosyl-L-homocysteine + H2O <-> Adenine + S-Ribosyl-L-homocysteine  (cytosol)
   Genes: ERR1022471.contigs.RAST.CDS.2195 and ERR1022471.contigs.RAST.CDS.2195
   MetaNetX MNXR579

2. S-ribosylhomocysteine cleavage enzyme (RHCCE), EC 4.4.1.21
   S-Ribosyl-L-homocysteine -> 4,5-dihydroxy-2,3-pentanedione + L-homocysteine  (cytosol)
   Genes: ERR1022471.contigs.RAST.CDS.3247
   MetaNetX MNXR4623

3. O-Acetyl-L-homoserine acetate-lyase (AHSERL3), EC 2.5.1.49
   O-Acetyl-L-homoserine + Reduced thioredoxin + thiosulfate(2-) <-> Acetate + H+ + L-homocysteine + Sulfite + Oxidized thioredoxin  (cytosol)
   Genes: ERR1022471.contigs.RAST.CDS.3413 or ERR1022471.contigs.RAST.CDS.3761 or ERR1022471.contigs.RAST.CDS.2958
   MetaNetX MNXR93985

4. cysteine synthase (Thiosulfate) (CYSS3r), EC 2.5.1.47
   O-Acetyl-L-serine + Reduced thioredoxin + thiosulfate(2-) <-> Acetate + L-cysteine + H+ + Sulfite + Oxidized thioredoxin  (cytosol)
   Genes: ERR1022471.contigs.RAST.CDS.3759
   MetaNetX MNXR82091

5. 5-MethyltetrahydrofolateL-homocysteine S-methyltransferase (METSr), EC 2.1.1.13
   5-Methyltetrahydrofolate + L-homocysteine <-> H+ + L-methionine + 5,6,7,8-Tetrahydrofolate  (cytosol)
   Genes: ERR1022471.contigs.RAST.CDS.4205 or ERR1022471.contigs.RAST.CDS.499
   MetaNetX MNXR3495

6. Methionine Adenosyltransferase (METAT), EC 2.5.1.6
   ATP + H2O + L-methionine -> S-Adenosyl-L-methionine + phosphate + Diphosphate  (cytosol)
   Genes: ERR1022471.contigs.RAST.CDS.4020
   Rhea 21083; KEGG R00177; MetaNetX MNXR101407

7. O-acetylhomoserine (thiol)-lyase (AHSERL2), EC 2.5.1.49
   O-Acetyl-L-homoserine + Hydrogen sulfide -> Acetate + H+ + L-homocysteine  (cytosol)
   Genes: ERR1022471.contigs.RAST.CDS.3413 or ERR1022471.contigs.RAST.CDS.3761 or ERR1022471.contigs.RAST.CDS.2958
   MetaNetX MNXR30666

8. homoserine O-succinyltransferase (HSST), EC 2.3.1.46
   L-homoserine + Succinyl-CoA -> CoA + O-Succinyl-L-homoserine  (cytosol)
   Genes: ERR1022471.contigs.RAST.CDS.4175
   MetaNetX MNXR3051

9. O-succinylhomoserine lyase (H2S), irreversible (SHSL2), EC 4.2.99.9
   Hydrogen sulfide + O-Succinyl-L-homoserine -> H+ + L-homocysteine + Succinate  (cytosol)
   Genes: ERR1022471.contigs.RAST.CDS.2958 or ERR1022471.contigs.RAST.CDS.3413 or ERR1022471.contigs.RAST.CDS.3761
   MetaNetX MNXR32404

10. Serine acetyltransferase (EC 2.3.1.30) (SERATi)
   Acetyl-CoA + L-serine -> O-Acetyl-L-serine + CoA  (cytosol)
   Genes: ERR1022471.contigs.RAST.CDS.15 or ERR1022471.contigs.RAST.CDS.2074 or ERR1022471.contigs.RAST.CDS.2072
   MetaNetX MNXR4808

11. cysteine synthase (CYSS), EC 2.5.1.47
   O-Acetyl-L-serine + Hydrogen sulfide -> Acetate + L-cysteine + H+  (cytosol)
   Genes: ERR1022471.contigs.RAST.CDS.3759
   MetaNetX MNXR30965

12. L-Serine Ammonia-Lyase Ec:4.3.1.17 (r0060)
   L-serine -> Ammonium + Pyruvate  (cytosol)
   Genes: ERR1022471.contigs.RAST.CDS.3355 and ERR1022471.contigs.RAST.CDS.3354
   MetaNetX MNXR84190

Genes: ERR1022471.contigs.RAST.CDS.2195, ERR1022471.contigs.RAST.CDS.3413, ERR1022471.contigs.RAST.CDS.3761, ERR1022471.contigs.RAST.CDS.2958, ERR1022471.contigs.RAST.CDS.3759, ERR1022471.contigs.RAST.CDS.4175, ERR1022471.contigs.RAST.CDS.4020, ERR1022471.contigs.RAST.CDS.4205, ERR1022471.contigs.RAST.CDS.499, ERR1022471.contigs.RAST.CDS.3247, ERR1022471.contigs.RAST.CDS.15, ERR1022471.contigs.RAST.CDS.2074, ERR1022471.contigs.RAST.CDS.2072, ERR1022471.contigs.RAST.CDS.3355, ERR1022471.contigs.RAST.CDS.3354